MapMan bin: Amino acid metabolism > degradation > arginine > urease accessory protein activities > urease accessory protein (ureF)
Species: Oryza sativa ssp. japonica
Database: MapMan bin assignment (PLAZA 5.0)
Identifier: 4.2.1.3.2
Parent bin: Amino acid metabolism > degradation > arginine > urease accessory protein activities

Genes assigned to this bin (1):
- LOC4328424 (urease accessory protein F)
